Acetoin degradation in Motilibacter peucedani

Class: Ketone degradation. Proteins placed by automatic annotation (unreviewed entries).

Other members. Genes: CLV35_1677 (A0A420XPM2)
